# ASGR2
Organism: Pan troglodytes

Ligands in cell-cell communication lists:
- F8: listed by ConnectomeDB2025; inferred from the human pair; PMID 15946216, 34407556